Organism: Mus musculus (translated from human by orthology)
Evidence: text mining, prediction, high-throughput screens or automatic expansion of pathway diagrams; not curated as such by hand

Text-mined or predicted regulation:
Transcription factors without a cited paper, each regulates transcription of [this gene product]: Foxa1 [ARACNe-GTEx, PAZAR, DoRothEA confidence D]

Target: Stx19
Identifier: Q8R1Q0
Protein name: Syntaxin-19